Taurine and hypotaurine metabolism - Streptomyces cinnabarinus
KEGG pathway scir00430
Organism: Streptomyces cinnabarinus (Prokaryotes > Bacteria > Actinomycetota > Streptomyces)
Genes are placed on KEGG's reference pathway by orthology. The organism may not use every step.
Class: Metabolism > Metabolism of other amino acids

Phosphate acetyltransferase-acetate kinase pathway, acetyl-CoA => acetate (module M00579, complete in this genome):
1) Acetyl-CoA <=> Acetyl phosphate. Acetyl-CoA + Orthophosphate <=> CoA + Acetyl phosphate (R00230, EC 2.3.1.8). Catalysed by phosphate acetyltransferase: pta (STRCI_005586).
2) Acetyl phosphate <=> Acetate. ATP + Acetate <=> ADP + Acetyl phosphate (R00315, EC 2.7.2.1). Catalysed by acetate kinase: STRCI_005585.

Further reactions:
L-Cysteate => Taurine. L-Cysteate <=> Taurine + CO2 (R01682, EC 4.1.1.15). Catalysed by glutamate decarboxylase: STRCI_004530.
2-Oxoglutarate + Taurine => L-Glutamate + Sulfoacetaldehyde. Taurine + 2-Oxoglutarate <=> Sulfoacetaldehyde + L-Glutamate (R01684, EC 2.6.1.55). Catalysed by taurine---2-oxoglutarate transaminase: STRCI_004412.
L-Glutamate => 2-Oxoglutarate. L-Glutamate + NAD+ + H2O <=> 2-Oxoglutarate + Ammonia + NADH + H+ (R00243, EC 1.4.1.2). Catalysed by glutamate dehydrogenase: STRCI_003348.
Taurine => 5-L-Glutamyl-taurine. (5-L-Glutamyl)-peptide + Taurine <=> Peptide + 5-L-Glutamyl-taurine (R01687, EC 2.3.2.2). Catalysed by gamma-glutamyltranspeptidase / glutathione hydrolase: STRCI_000691, ggt (STRCI_006558), STRCI_006582.
L-Alanine <=> Pyruvate. L-Alanine + NAD+ + H2O <=> Pyruvate + Ammonia + NADH + H+ (R00396, EC 1.4.1.1). Catalysed by alanine dehydrogenase: ald (STRCI_001875).
3-Sulfino-L-alanine => Hypotaurine. 3-Sulfino-L-alanine <=> Hypotaurine + CO2 (R02466, EC 4.1.1.15). Catalysed by glutamate decarboxylase: STRCI_004530.

Modules complete in this genome:
Phosphate acetyltransferase-acetate kinase pathway, acetyl-CoA => acetate (M00579)
